Organism: Musa acuminata
Source: MapMan bin assignment (PLAZA 5.0)

Genes assigned to this bin (2):
- Ma05_g22950
- Ma11_g19710

MapMan bin: Photosynthesis > photophosphorylation > photosystem II > assembly > regulatory protein (Psb28)
Identifier: 1.1.1.3.9
Parent bin: Photosynthesis > photophosphorylation > photosystem II > assembly
